Lipopolysaccharide biosynthesis in Bacteroides stercoris ERR1203945
Subsystem of AGORA2 Bacteroides stercoris ERR1203945, a genome-scale metabolic model of Bacteroides stercoris ERR1203945, version 2.01. It holds 30 reactions and 11 genes.

1. 3-deoxy-D-manno-octulosonic-acid 8-phosphate synthease, reversible (KDOPSr), EC 2.5.1.55
   D-Arabinose 5-phosphate + H2O + Phosphoenolpyruvate ⇌ 3-Deoxy-D-manno-octulosonate 8-phosphate + phosphate  (cytosol)
   Genes: ERR1203945.contigs.RAST.CDS.3095
   MetaNetX MNXR3176

2. 3-deoxy-manno-octulosonate-8-phosphatase (KDOPP), EC 3.1.3.45
   H2O + 3-Deoxy-D-manno-octulosonate 8-phosphate → 3-Deoxy-D-manno-2-octulosonate + phosphate  (cytosol)
   Genes: ERR1203945.contigs.RAST.CDS.3301 or ERR1203945.contigs.RAST.CDS.1917
   MetaNetX MNXR3175

3. 3-deoxy-manno-octulosonate cytidylyltransferase (KDOCT2), EC 2.7.7.38
   CTP + 3-Deoxy-D-manno-2-octulosonate → CMP-3-deoxy-D-manno-octulosonate + Diphosphate  (cytosol)
   Genes: ERR1203945.contigs.RAST.CDS.2726
   MetaNetX MNXR69298

4. 3-deoxy-D-manno-octulosonic acid transferase (CDOSKT), EC 2.4.99.13
   CMP-3-deoxy-D-manno-octulosonate + KDO-lipid IV(A) ⇌ CMP + H+ + KDO(2)-lipid IV(A)  (cytosol)
   Genes: ERR1203945.contigs.RAST.CDS.462
   MetaNetX MNXR3620

5. Endotoxin Synthesis (lauroyl transferase) (EDTXS1), EC 2.3.1.-
   Dodecanoyl-ACP (n-C12:0ACP) + KDO(2)-lipid IV(A) → acyl carrier protein + KDO(2)-lipid IV(A) with laurate  (cytosol)
   Genes: ERR1203945.contigs.RAST.CDS.2209
   MetaNetX MNXR37169

6. Endotoxin Synthesis (myristoyl transferase) (EDTXS2), EC 2.3.1.-
   KDO(2)-lipid IV(A) with laurate + Myristoyl-ACP (n-C14:0ACP) → acyl carrier protein + KDO(2)-lipid (A)  (cytosol)
   MetaNetX MNXR26675

7. heptosyltransferase I (LPS core synthesis) (HEPT1), EC 2.4.1.-
   ADP-L-glycero-D-manno-heptose + KDO(2)-lipid (A) → ADP + H+ + heptosyl-kdo2-lipidA  (cytosol)
   MetaNetX MNXR2941

8. heptosyltransferase II (LPS core synthesis) (HEPT2), EC 2.4.1.-
   ADP-L-glycero-D-manno-heptose + heptosyl-kdo2-lipidA → ADP + H+ + heptosyl-heptosyl-kdo2-lipidA  (cytosol)
   MetaNetX MNXR2942

9. LPS heptose kinase I (LPS core synthesis) (HEPK1), EC 2.7.1.166
   ATP + heptosyl-heptosyl-kdo2-lipidA → ADP + H+ + phospho-heptosyl-heptosyl-kdo2-lipidA  (cytosol)
   MetaNetX MNXR69227

10. heptosyltransferase III (LPS core synthesis) (HEPT3), EC 2.4.1.-
   ADP-L-glycero-D-manno-heptose + phospho-heptosyl-heptosyl-kdo2-lipidA → ADP + H+ + heptosyl-phospho-heptosyl-heptosyl-kdo2-lipidA  (cytosol)
   MetaNetX MNXR83108

11. LPS heptose kinase II (LPS core synthesis) (HEPK2), EC 2.7.1.167
   ATP + heptosyl-phospho-heptosyl-heptosyl-kdo2-lipidA → ADP + H+ + phospho-heptosyl-phospho-heptosyl-heptosyl-kdo2-lipidA  (cytosol)
   MetaNetX MNXR69228

12. 3-deoxy-D-manno-octulosonic acid transferase III (LPS core biosynthesis) (MOAT3C), EC 2.4.99.12
   CMP-3-deoxy-D-manno-octulosonate + phospho-heptosyl-phospho-heptosyl-heptosyl-kdo2-lipidA → CMP + H+ + kdo-phospho-heptosyl-phospho-heptosyl-heptosyl-kdo2-lipidA  (cytosol)
   MetaNetX MNXR69478

13. rhamnosyltransferase I (LPS core biosynthesis) (RHAT1), EC 2.4.1.-
   dTDP-L-rhamnose + kdo-phospho-heptosyl-phospho-heptosyl-heptosyl-kdo2-lipidA → dTDP + H+ + inner core oligosaccharide lipid A (E coli)  (cytosol)
   MetaNetX MNXR94267

14. glucosyltransferase I (LPS core synthesis) (GLCTR1), EC 2.4.1.-
   inner core oligosaccharide lipid A (E coli) + UDPglucose → glucosyl-inner core oligosaccharide lipid A + H+ + UDP  (cytosol)
   MetaNetX MNXR94192

15. galactosyltransferase I (LPS core synthesis) (GALT1), EC 2.4.1.-
   glucosyl-inner core oligosaccharide lipid A + UDPglucose → galactosyl-glucosyl-inner core oligosaccharide lipid A + H+ + UDP  (cytosol)
   MetaNetX MNXR69104

16. glucosyltransferase II (LPS core synthesis) (GLCTR2), EC 2.4.1.-
   galactosyl-glucosyl-inner core oligosaccharide lipid A + UDPglucose → glucosyl-galactosyl-glucosyl-inner core oligosaccharide lipid A + H+ + UDP  (cytosol)
   MetaNetX MNXR69158

17. glucosyltransferase III (LPS core synthesis) (GLCTR3), EC 2.4.1.-
   glucosyl-galactosyl-glucosyl-inner core oligosaccharide lipid A + UDPglucose → glucosyl-glucosyl-galactosyl-glucosyl-inner core oligosaccharide lipid A + H+ + UDP  (cytosol)
   MetaNetX MNXR69159

18. heptosyltransferase IV (LPS core synthesis) (HEPT4), EC 2.4.1.56
   ADP-L-glycero-D-manno-heptose + glucosyl-glucosyl-galactosyl-glucosyl-inner core oligosaccharide lipid A → ADP + core oligosaccharide lipid A + H+  (cytosol)
   MetaNetX MNXR83109

19. 3-deoxy-D-manno-octulosonic acid transferase (MOAT), EC 2.4.99.12
   CMP-3-deoxy-D-manno-octulosonate + 2,3,23-Tetrakis(beta-hydroxymyristoyl)-D-glucosaminyl-1,6-beta-D-glucosamine 1,4-bisphosphate → CMP + H+ + KDO-lipid IV(A)  (cytosol)
   Genes: ERR1203945.contigs.RAST.CDS.462
   MetaNetX MNXR3619

20. sedoheptulose 7-phosphate isomerase (reversible) (S7PIr), EC 5.3.1.-
   Sedoheptulose 7-phosphate ⇌ D-Glycero-D-manno-heptose 7-phosphate  (cytosol)
   MetaNetX MNXR19002

21. D-glycero-D-manno-heptose 7-phosphate kinase (GMHEPK), EC 2.7.1.167, 2.7.7.70
   ATP + D-Glycero-D-manno-heptose 7-phosphate → ADP + D-Glycero-D-manno-heptose 1,7-bisphosphate + H+  (cytosol)
   MetaNetX MNXR58824

22. D-glycero-D-manno-heptose 1,7-bisphosphate phosphatase (GMHEPPA), EC 3.1.3.82, 3.1.3.83
   D-Glycero-D-manno-heptose 1,7-bisphosphate + H2O → D-Glycero-D-manno-heptose 1-phosphate + phosphate  (cytosol)
   MetaNetX MNXR2786

23. D-glycero-D-manno-hepose 1-phosphate adenyltransferase (GMHEPAT), EC 2.7.1.167, 2.7.7.70
   ATP + D-Glycero-D-manno-heptose 1-phosphate + H+ → ADP-D-glycero-D-manno-heptose + Diphosphate  (cytosol)
   MetaNetX MNXR74523

24. ADP-D-glycero-D-manno-heptose epimerase (AGMHE), EC 5.1.3.20
   ADP-D-glycero-D-manno-heptose → ADP-L-glycero-D-manno-heptose  (cytosol)
   MetaNetX MNXR74422

25. dTDP-4-dehydrorhamnose reductase, reversible (TDPDRRr), EC 1.1.1.133
   dTDP-4-dehydro-6-deoxy-L-mannose(2-) + H+ + NADPH ⇌ dTDP-L-rhamnose + NADP+  (cytosol)
   Genes: ERR1203945.contigs.RAST.CDS.3277
   MetaNetX MNXR69950

26. UDP-3-O-acetylglucosamine deacetylase (UHGADA), EC 3.5.1.108
   H2O + UDP-3-O-(3-hydroxytetradecanoyl)-N-acetylglucosamine → Acetate + UDP-3-O-(3-hydroxytetradecanoyl)-D-glucosamine  (cytosol)
   MetaNetX MNXR56025

27. UDP-3-O-(3-hydroxymyristoyl)glucosamine acyltransferase (U23GAAT), EC 2.3.1.191
   (R)-3-Hydroxytetradecanoyl-[acyl-carrier protein] + UDP-3-O-(3-hydroxytetradecanoyl)-D-glucosamine → acyl carrier protein + H+ + UDP-2,3-bis(3-hydroxytetradecanoyl)glucosamine  (cytosol)
   Genes: ERR1203945.contigs.RAST.CDS.3016
   MetaNetX MNXR38093

28. Lipid A disaccaride synthase (LPADSS), EC 2.4.1.182
   2,3-Bis(3-hydroxytetradecanoyl)-beta-D-glucosaminyl 1-phosphate + UDP-2,3-bis(3-hydroxytetradecanoyl)glucosamine → H+ + Lipid A Disaccharide + UDP  (cytosol)
   Genes: ERR1203945.contigs.RAST.CDS.230
   MetaNetX MNXR55674

29. Tetraacyldisaccharide 4kinase (TDSK), EC 2.7.1.130
   ATP + Lipid A Disaccharide → ADP + H+ + 2,3,23-Tetrakis(beta-hydroxymyristoyl)-D-glucosaminyl-1,6-beta-D-glucosamine 1,4-bisphosphate  (cytosol)
   Genes: ERR1203945.contigs.RAST.CDS.2399
   MetaNetX MNXR5010

30. UDP-sugar hydrolase (USHD), EC 3.6.1.45
   H2O + UDP-2,3-bis(3-hydroxytetradecanoyl)glucosamine → 2 H+ + 2,3-Bis(3-hydroxytetradecanoyl)-beta-D-glucosaminyl 1-phosphate + UMP  (cytosol)
   Genes: ERR1203945.contigs.RAST.CDS.1545
   MetaNetX MNXR5314